# Lipopolysaccharide biosynthesis - Magnetospira sp. QH-2
KEGG pathway magq00540
Organism: Magnetospira sp. QH-2 (Prokaryotes > Bacteria > Alphaproteobacteria > Magnetospira)
Projected from a reference pathway through KEGG orthologs, so not all of it need apply to this organism.
Class: Metabolism > Glycan biosynthesis and metabolism

[KDO2-lipid A biosynthesis, Raetz pathway, LpxL-LpxM type (module M00060, partly present)]
1. UDP-N-acetyl-alpha-D-glucosamine => UDP-3-O-(3-hydroxytetradecanoyl)-N-acetylglucosamine. (3R)-3-Hydroxytetradecanoyl-[acyl-carrier protein] + UDP-N-acetyl-alpha-D-glucosamine <=> Acyl-carrier protein + UDP-3-O-(3-hydroxytetradecanoyl)-N-acetylglucosamine (R04567, EC 2.3.1.129). Catalysed by UDP-N-acetylglucosamine acyltransferase: lpxA (MGMAQ_2084).
2. UDP-3-O-(3-hydroxytetradecanoyl)-N-acetylglucosamine => UDP-3-O-(3-hydroxytetradecanoyl)-D-glucosamine. UDP-3-O-(3-hydroxytetradecanoyl)-N-acetylglucosamine + H2O <=> UDP-3-O-(3-hydroxytetradecanoyl)-D-glucosamine + Acetate (R04587, EC 3.5.1.108). Catalysed by UDP-3-O-[3-hydroxymyristoyl] N-acetylglucosamine deacetylase: lpxC (MGMAQ_0844).
3. UDP-3-O-(3-hydroxytetradecanoyl)-D-glucosamine => UDP-2,3-bis(3-hydroxytetradecanoyl)glucosamine. UDP-3-O-(3-hydroxytetradecanoyl)-D-glucosamine + (3R)-3-Hydroxytetradecanoyl-[acyl-carrier protein] <=> UDP-2,3-bis(3-hydroxytetradecanoyl)glucosamine + Acyl-carrier protein (R04550, EC 2.3.1.191). Catalysed by UDP-3-O-[3-hydroxymyristoyl] glucosamine N-acyltransferase: lpxD (MGMAQ_2086).
4. UDP-2,3-bis(3-hydroxytetradecanoyl)glucosamine => Lipid X. UDP-2,3-bis(3-hydroxytetradecanoyl)glucosamine + H2O <=> UMP + Lipid X (R04549, EC 3.6.1.54). Catalysed by UDP-2,3-diacylglucosamine hydrolase: MGMAQ_2083.
5. UDP-2,3-bis(3-hydroxytetradecanoyl)glucosamine + Lipid X => Lipid A disaccharide. UDP-2,3-bis(3-hydroxytetradecanoyl)glucosamine + Lipid X <=> UDP + Lipid A disaccharide (R04606, EC 2.4.1.182). Catalysed by lipid-A-disaccharide synthase: lpxB (MGMAQ_2082).
6. Lipid A disaccharide => 2,3,2'3'-Tetrakis(3-hydroxytetradecanoyl)-D-glucosaminyl-1,6-beta-D-glucosamine 1,4'-bisphosphate. ATP + Lipid A disaccharide <=> ADP + 2,3,2'3'-Tetrakis(3-hydroxytetradecanoyl)-D-glucosaminyl-1,6-beta-D-glucosamine 1,4'-bisphosphate (R04657, EC 2.7.1.130). Catalysed by tetraacyldisaccharide 4'-kinase: lpxK (MGMAQ_3052).
7. 2,3,2'3'-Tetrakis(3-hydroxytetradecanoyl)-D-glucosaminyl-1,6-beta-D-glucosamine 1,4'-bisphosphate => 3-Deoxy-D-manno-octulosonyl-lipid IV(A). 2,3,2'3'-Tetrakis(3-hydroxytetradecanoyl)-D-glucosaminyl-1,6-beta-D-glucosamine 1,4'-bisphosphate + CMP-3-deoxy-D-manno-octulosonate <=> 3-Deoxy-D-manno-octulosonyl-lipid IV(A) + CMP (R04658, EC 2.4.99.12). Catalysed by 3-deoxy-D-manno-octulosonic-acid transferase: waaA (MGMAQ_3053).
8. 3-Deoxy-D-manno-octulosonyl-lipid IV(A) => KDO2-lipid IVA. 3-Deoxy-D-manno-octulosonyl-lipid IV(A) + CMP-3-deoxy-D-manno-octulosonate <=> KDO2-lipid IVA + CMP (R05074, EC 2.4.99.13). Catalysed by 3-deoxy-D-manno-octulosonic-acid transferase: waaA.
9. KDO2-lipid IVA => Lauroyl-KDO2-lipid IV(A). Dodecanoyl-[acyl-carrier protein] + KDO2-lipid IVA <=> Lauroyl-KDO2-lipid IV(A) + Acyl-carrier protein (R05146, EC 2.3.1.241). Catalysed by Kdo2-lipid IVA lauroyltransferase/acyltransferase: MGMAQ_3051.
10. Lauroyl-KDO2-lipid IV(A) => KDO2-lipid A. Reaction R05075. No gene is listed for this step.

[Further reactions]
4'-Dephosphorylated 1-PEtN-KDO-lipid A => H. pylori KDO-lipid A. 4'-Dephosphorylated 1-PEtN-KDO-lipid A + H2O <=> H. pylori KDO-lipid A + (R)-3-(Tetradecanoyloxy)hexadecanoic acid (R12204, EC 3.1.1.-). Catalysed by lipid A 3-O-deacylase: MGMAQ_2461.
Lipid IVB => Deacyl-lipid IVB. Lipid IVB + H2O <=> Deacyl-lipid IVB + (R)-3-Hydroxymyristic acid (R12198, EC 3.1.1.-). Catalysed by lipid A 3-O-deacylase: MGMAQ_1299, MGMAQ_3068.
2,3,2'3'-Tetrakis(3-hydroxytetradecanoyl)-D-glucosaminyl-1,6-beta-D-glucosamine 1,4'-bisphosphate => Deacyl-lipid IVA. 2,3,2'3'-Tetrakis(3-hydroxytetradecanoyl)-D-glucosaminyl-1,6-beta-D-glucosamine 1,4'-bisphosphate + H2O <=> Deacyl-lipid IVA + (R)-3-Hydroxymyristic acid (R12199, EC 3.1.1.-). Catalysed by lipid A 3-O-deacylase: MGMAQ_1299, MGMAQ_3068.
KDO2-lipid A => 3'-O-Deacylated KDO2-lipid A. KDO2-lipid A + H2O <=> 3'-O-Deacylated KDO2-lipid A + (R)-3-(Tetradecanoyloxy)tetradecanoic acid (R12196, EC 3.1.1.-). Catalysed by lipid A 3-O-deacylase: MGMAQ_2461.
D-Arabinose 5-phosphate => 3-Deoxy-D-manno-octulosonate 8-phosphate. 3-Deoxy-D-manno-octulosonate 8-phosphate + Orthophosphate <=> Phosphoenolpyruvate + D-Arabinose 5-phosphate + H2O (R03254, EC 2.5.1.55). Catalysed by 2-dehydro-3-deoxyphosphooctonate aldolase (KDO 8-P synthase): kdsA (MGMAQ_2059).
3-Deoxy-D-manno-octulosonate => CMP-3-deoxy-D-manno-octulosonate. CTP + 3-Deoxy-D-manno-octulosonate <=> Diphosphate + CMP-3-deoxy-D-manno-octulosonate (R03351, EC 2.7.7.38). Catalysed by 3-deoxy-manno-octulosonate cytidylyltransferase (CMP-KDO synthetase): kdsB (MGMAQ_3666), kdsB (MGMAQ_0108), kdsB (MGMAQ_3694).
Sedoheptulose 7-phosphate <=> D-glycero-beta-D-manno-Heptose 7-phosphate (R05645, EC 5.3.1.28). Catalysed by D-sedoheptulose 7-phosphate isomerase: gmhA (MGMAQ_0102), gmhA (MGMAQ_1018).
D-glycero-beta-D-manno-Heptose 7-phosphate => D-glycero-beta-D-manno-Heptose 1,7-bisphosphate. ATP + D-glycero-beta-D-manno-Heptose 7-phosphate <=> ADP + D-glycero-beta-D-manno-Heptose 1,7-bisphosphate (R05646, EC 2.7.1.167). Catalysed by D-beta-D-heptose 7-phosphate kinase / D-beta-D-heptose 1-phosphate adenosyltransferase: hldE (MGMAQ_0035).
D-glycero-beta-D-manno-Heptose 1,7-bisphosphate => D-glycero-beta-D-manno-Heptose 1-phosphate. D-glycero-beta-D-manno-Heptose 1,7-bisphosphate + H2O <=> D-glycero-beta-D-manno-Heptose 1-phosphate + Orthophosphate (R05647, EC 3.1.3.82). Catalysed by D-glycero-D-manno-heptose 1,7-bisphosphate phosphatase: MGMAQ_1742.
D-glycero-beta-D-manno-Heptose 1-phosphate => ADP-D-glycero-beta-D-manno-heptose. ATP + D-glycero-beta-D-manno-Heptose 1-phosphate <=> Diphosphate + ADP-D-glycero-beta-D-manno-heptose (R05644, EC 2.7.7.70). Catalysed by D-beta-D-heptose 7-phosphate kinase / D-beta-D-heptose 1-phosphate adenosyltransferase: hldE.
ADP-D-glycero-beta-D-manno-heptose <=> ADP-L-glycero-beta-D-manno-heptose (R05176, EC 5.1.3.20). Catalysed by ADP-L-glycero-D-manno-heptose 6-epimerase: hldD (MGMAQ_0297).
Sedoheptulose 7-phosphate <=> D-glycero-alpha-D-manno-Heptose 7-phosphate (R09769, EC 5.3.1.28). Catalysed by D-sedoheptulose 7-phosphate isomerase: gmhA.
D-glycero-alpha-D-manno-Heptose 7-phosphate => D-glycero-alpha-D-manno-Heptose 1,7-bisphosphate. D-glycero-alpha-D-manno-Heptose 7-phosphate + ATP <=> D-glycero-alpha-D-manno-Heptose 1,7-bisphosphate + ADP (R09770, EC 2.7.1.168). Catalysed by D-glycero-alpha-D-manno-heptose-7-phosphate kinase: MGMAQ_1158.
D-glycero-alpha-D-manno-Heptose 1,7-bisphosphate => D-glycero-alpha-D-manno-Heptose 1-phosphate. D-glycero-alpha-D-manno-Heptose 1,7-bisphosphate + H2O <=> D-glycero-alpha-D-manno-Heptose 1-phosphate + Orthophosphate (R09771, EC 3.1.3.83). Catalysed by D-glycero-D-manno-heptose 1,7-bisphosphate phosphatase: MGMAQ_1742.
Octadecanoyl-[acyl-carrier protein] + H. pylori KDO2-lipid IVA <=> Stearoyl-KDO2-lipid IVA + Acyl-carrier protein (R12193, EC 2.3.1.-). Catalysed by Kdo2-lipid IVA lauroyltransferase/acyltransferase: MGMAQ_3051.
D-Arabinose 5-phosphate <=> D-Ribulose 5-phosphate (R01530, EC 5.3.1.13). Catalysed by arabinose-5-phosphate isomerase: kdsD (MGMAQ_2831).
3-Deoxy-D-manno-octulosonyl-lipid IV(A) + CMP-3-deoxy-D-manno-octulosonate <=> Di[3-deoxy-D-manno-octulosonyl]-lipid IV(A) + CMP (R06285, EC 2.4.99.13). Catalysed by 3-deoxy-D-manno-octulosonic-acid transferase: waaA.
